Organism: Bradyrhizobium retamae. Proteins placed by automatic annotation (unreviewed entries).

Member: mannonate dehydratase (EC 4.2.1.8). Genes: uxuA (CQ13_03120, A0A0R3NCF3)
  D-mannonate = 2-dehydro-3-deoxy-D-gluconate + H2O [RHEA:20097]

Pathway: pentose and glucuronate interconversion (carbohydrate metabolism) in Bradyrhizobium retamae.
